Organism: Bordetella bronchiseptica RB50. Proteins placed by automatic annotation (unreviewed entries).

Member: cytochrome-c oxidase (EC 7.1.1.9). Genes: BB3329 (A0A0H3LPD9), ctaD (BB4674, A0A0H3LR94), ctaD (BB4830, A0A0H3LRP5)
  4 Fe(II)-[cytochrome c] + O2 + 8 H(+)(in) = 4 Fe(III)-[cytochrome c] + 2 H2O + 4 H(+)(out) [RHEA:11436]
Other members. Genes: BB3326 (A0A0H3LV39)

Pathway: oxidative phosphorylation (energy metabolism) in Bordetella bronchiseptica RB50.
